One subsystem of 2666100.4 (emmamglass/Bacterial_Pathogens_GENRE_Database), a genome-scale metabolic model of Neisseria brasiliensis: 7 reactions and 1 gene.
The model file names no subsystems; reactions are grouped by the subsystem or pathway that their identifiers have in BiGG, VMH, KEGG or MetaCyc, so a group may be only a fragment of its pathway.
Identifiers like dex:HWD60_13890 are KEGG genes, often of other species, which seem to stand in for this genome's matching genes.

1. Enoyl-Coa Hydratase (C8:0), EC 4.2.1.17, 4.2.1.74
   (S)-Hydroxyoctanoyl-CoA <-> (2E)-Octenoyl-CoA + H2O  (cytosol)
   Genes: dex:HWD60_13890

2. Enoyl-Coa Hydratase (C6:0), EC 4.2.1.-, 4.2.1.17, 4.2.1.74
   (S)-Hydroxyhexanoyl-CoA <-> (2E)-Hexenoyl-CoA + H2O  (cytosol)
   Genes: dex:HWD60_13890

3. Enoyl-Coa Hydratase (C14:0), EC 4.2.1.17, 4.2.1.74
   (S)-3-Hydroxytetradecanoyl-CoA <-> (2E)-Tetradecenoyl-CoA + H2O  (cytosol)
   Genes: dex:HWD60_13890

4. Enoyl-Coa Hydratase (C12:0), EC 4.2.1.17, 4.2.1.74
   (S)-3-Hydroxydodecanoyl-CoA <-> (2E)-Dodecenoyl-CoA + H2O  (cytosol)
   Genes: dex:HWD60_13890

5. Enoyl-Coa Hydratase (C10:0), EC 4.2.1.17, 4.2.1.74
   (S)-Hydroxydecanoyl-CoA <-> (2E)-Decenoyl-CoA + H2O  (cytosol)
   Genes: dex:HWD60_13890

6. (3S)-3-Hydroxyacyl-CoA hydro-lyase, EC 4.2.1.-, 4.2.1.134, 4.2.1.17
   (S)-3-Hydroxyacyl-CoA <-> trans-2-Enoyl-CoA + H2O  (cytosol)
   Genes: dex:HWD60_13890

7. Enoyl-Coa Hydratase (C16:0), EC 4.2.1.17, 4.2.1.74
   (S)-3-Hydroxyhexadecanoyl-CoA <-> (2E)-Hexadecenoyl-CoA + H2O  (cytosol)
   Genes: dex:HWD60_13890

Subsystem: Fatty acid elongation